DUMP biosynthesis in Marivirga sericea

Class: Pyrimidine metabolism. Proteins placed by automatic annotation (unreviewed entries).

Sub-pathway: dUMP from dCTP (dUTP route)
Step 2 of 2: dUTP diphosphatase (EC 3.6.1.23). Genes: dut (SAMN05661096_02194, A0A1X7K0H7)
  dUTP + H2O = dUMP + diphosphate + H(+) [RHEA:10248]
